Gluconeogenesis in Smithornis capensis

Class: Carbohydrate biosynthesis. Proteins placed by automatic annotation (unreviewed entries).

Member: phosphoenolpyruvate carboxykinase (GTP) (EC 4.1.1.32). Genes: Pck1 (SMICAP_R10893, A0A7K8QPY6)
  oxaloacetate + GTP = phosphoenolpyruvate + GDP + CO2 [RHEA:10388]
  L-seryl-[protein] + GTP = O-phospho-L-seryl-[protein] + GDP + H(+) [RHEA:64020]
Member: fructose-bisphosphatase (EC 3.1.3.11). Genes: Fbp2 (SMICAP_R10774, A0A7K8QGP1), Fbp1 (SMICAP_R10773, A0A7K8QHX6)
  beta-D-fructose 1,6-bisphosphate + H2O = beta-D-fructose 6-phosphate + phosphate [RHEA:11064]
Member: glucose-6-phosphatase (EC 3.1.3.9). Genes: G6pc2 (SMICAP_R11011, A0A7K8QT82)
  D-glucose 6-phosphate + H2O = D-glucose + phosphate [RHEA:16689]
Member: triose-phosphate isomerase (EC 5.3.1.1); methylglyoxal synthase (EC 4.2.3.3). Genes: Tpi1 (SMICAP_R07575, A0A7K8QTY7)
  D-glyceraldehyde 3-phosphate = dihydroxyacetone phosphate [RHEA:18585]
  dihydroxyacetone phosphate = methylglyoxal + phosphate [RHEA:17937]
